A KEGG organism pathway
Organism: Sphingomonas xanthus (Prokaryotes > Bacteria > Alphaproteobacteria > Sphingomonas)
Projected from a reference pathway through KEGG orthologs, so not all of it need apply to this organism.

Reaction sequence 1
(1) UDP => dUDP. dUDP + Thioredoxin disulfide + H2O <=> Thioredoxin + UDP (R02018, EC 1.17.4.1). Catalysed by ribonucleoside-diphosphate reductase alpha chain: FMM02_04545; ribonucleoside-diphosphate reductase beta chain: FMM02_04565.
(2) dUDP <=> dUTP. ATP + dUDP <=> ADP + dUTP (R02331, EC 2.7.4.6). Catalysed by nucleoside-diphosphate kinase: FMM02_10030.
(3) dUTP => dUMP. dUTP + H2O <=> dUMP + Diphosphate (R02100, EC 3.6.1.23). Catalysed by dUTP diphosphatase: FMM02_09715.
(4) dUMP => dTMP. dUMP + 5,10-Methylenetetrahydrofolate <=> Dihydrofolate + dTMP (R02101, EC 2.1.1.45). Catalysed by thymidylate synthase: FMM02_02915.
(5) dTMP => dTDP. ATP + dTMP <=> ADP + dTDP (R02094, EC 2.7.4.9). Catalysed by dTMP kinase: tmk (FMM02_00705).
(6) dTDP <=> dTTP. ATP + dTDP <=> ADP + dTTP (R02093, EC 2.7.4.6). Catalysed by nucleoside-diphosphate kinase: FMM02_10030.

Reaction sequence 2
(1) UMP <=> UDP. ATP + UMP <=> ADP + UDP (R00158, EC 2.7.4.22). Catalysed by uridylate kinase: FMM02_00800.
(2) UDP <=> UTP. ATP + UDP <=> ADP + UTP (R00156, EC 2.7.4.6). Catalysed by nucleoside-diphosphate kinase: FMM02_10030.
(3) UTP => CTP. ATP + UTP + Ammonia <=> ADP + Orthophosphate + CTP (R00571, EC 6.3.4.2). Catalysed by CTP synthase: FMM02_10430. Alternatively: ATP + UTP + L-Glutamine + H2O <=> ADP + Orthophosphate + CTP + L-Glutamate (R00573, EC 6.3.4.2). Catalysed by CTP synthase: FMM02_10430.
(4) CTP <=> CDP. ATP + CDP <=> ADP + CTP (R00570, EC 2.7.4.6). Catalysed by nucleoside-diphosphate kinase: FMM02_10030.

Reaction sequence 3
(1) ADP => dADP. dADP + Thioredoxin disulfide + H2O <=> Thioredoxin + ADP (R02017, EC 1.17.4.1). Catalysed by ribonucleoside-diphosphate reductase alpha chain: FMM02_04545; ribonucleoside-diphosphate reductase beta chain: FMM02_04565.
(2) dADP => dATP. ATP + dADP <=> ADP + dATP (R01137, EC 2.7.4.6). Catalysed by nucleoside-diphosphate kinase: FMM02_10030.
(3) New starting compound: GDP => dGDP. dGDP + Thioredoxin disulfide + H2O <=> GDP + Thioredoxin (R02019, EC 1.17.4.1). Catalysed by ribonucleoside-diphosphate reductase alpha chain: FMM02_04545; ribonucleoside-diphosphate reductase beta chain: FMM02_04565.
(4) dGDP => dGTP. ATP + dGDP <=> ADP + dGTP (R01857, EC 2.7.4.6). Catalysed by nucleoside-diphosphate kinase: FMM02_10030.
(5) New starting compound: CDP => dCDP. dCDP + Thioredoxin disulfide + H2O <=> Thioredoxin + CDP (R02024, EC 1.17.4.1). Catalysed by ribonucleoside-diphosphate reductase alpha chain: FMM02_04545; ribonucleoside-diphosphate reductase beta chain: FMM02_04565.
(6) dCDP <=> dCTP. ATP + dCDP <=> ADP + dCTP (R02326, EC 2.7.4.6). Catalysed by nucleoside-diphosphate kinase: FMM02_10030.
(7) New starting compound: UDP => dUDP. Reaction R02018 (FMM02_04545, FMM02_04565), as in step 1 of reaction sequence 1.
(8) dUDP <=> dUTP. Reaction R02331 (FMM02_10030), as in step 2 of reaction sequence 1.

Reaction sequence 4
(1) L-Glutamine => Carbamoyl phosphate. 2 ATP + L-Glutamine + HCO3- + H2O <=> 2 ADP + Orthophosphate + L-Glutamate + Carbamoyl phosphate (R00575, EC 6.3.5.5). Catalysed by carbamoyl-phosphate synthase large subunit: carB (FMM02_00225); carbamoyl-phosphate synthase small subunit: carA (FMM02_00215).
(2) Carbamoyl phosphate => N-Carbamoyl-L-aspartate. Carbamoyl phosphate + L-Aspartate <=> Orthophosphate + N-Carbamoyl-L-aspartate (R01397, EC 2.1.3.2). Catalysed by aspartate carbamoyltransferase catalytic subunit: FMM02_01105.
(3) N-Carbamoyl-L-aspartate <=> (S)-Dihydroorotate. (S)-Dihydroorotate + H2O <=> N-Carbamoyl-L-aspartate (R01993, EC 3.5.2.3). Catalysed by dihydroorotase: pyrC (FMM02_04900).
(4) (S)-Dihydroorotate <=> Orotate. (S)-Dihydroorotate + Quinone <=> Orotate + Hydroquinone (R01868, EC 1.3.5.2). Catalysed by dihydroorotate dehydrogenase: FMM02_05285.
(5) Orotate + 5-Phospho-alpha-D-ribose 1-diphosphate <=> Orotidine 5'-phosphate. Orotidine 5'-phosphate + Diphosphate <=> Orotate + 5-Phospho-alpha-D-ribose 1-diphosphate (R01870, EC 2.4.2.10). Catalysed by orotate phosphoribosyltransferase: FMM02_06810.
(6) Orotidine 5'-phosphate => UMP. Orotidine 5'-phosphate <=> UMP + CO2 (R00965, EC 4.1.1.23). Catalysed by orotidine-5'-phosphate decarboxylase: pyrF (FMM02_08790).

Further reactions
* UMP => Uridine. UMP + H2O <=> Uridine + Orthophosphate (R00963, EC 3.1.3.5). Catalysed by 5'-nucleotidase: FMM02_10550.
* dUMP => dUDP. ATP + dUMP <=> ADP + dUDP (R02098, EC 2.7.4.9). Catalysed by dTMP kinase: tmk.
* dUMP => Deoxyuridine. dUMP + H2O <=> Deoxyuridine + Orthophosphate (R02102, EC 3.1.3.5). Catalysed by 5'-nucleotidase: FMM02_10550.
* Deoxyuridine => dUMP. ATP + Deoxyuridine <=> ADP + dUMP (R02099, EC 2.7.1.21). Catalysed by thymidine kinase: FMM02_08340.
* dTMP => Thymidine. dTMP + H2O <=> Thymidine + Orthophosphate (R01569, EC 3.1.3.5). Catalysed by 5'-nucleotidase: FMM02_10550.
* Thymidine => dTMP. ATP + Thymidine <=> ADP + dTMP (R01567, EC 2.7.1.21). Catalysed by thymidine kinase: FMM02_08340.
* dTTP => dTMP. dTTP + H2O <=> dTMP + Diphosphate (R11323, EC 3.6.1.9, 3.6.1.-). Catalysed by nucleoside triphosphate diphosphatase: mazG (FMM02_00665); nucleoside triphosphate pyrophosphatase: maf (FMM02_05045), maf (FMM02_05990).
* UTP => UMP. UTP + H2O <=> UMP + Diphosphate (R00662, EC 3.6.1.9, 3.6.1.-). Catalysed by nucleoside triphosphate diphosphatase: mazG; nucleoside triphosphate pyrophosphatase: maf.
* CTP => CMP. CTP + H2O <=> CMP + Diphosphate (R00515, EC 3.6.1.9, 3.6.1.-). Catalysed by nucleoside triphosphate diphosphatase: mazG; nucleoside triphosphate pyrophosphatase: maf.
* CMP => Cytidine. CMP + H2O <=> Cytidine + Orthophosphate (R00511, EC 3.1.3.5). Catalysed by 5'-nucleotidase: FMM02_10550.
* CMP <=> CDP. ATP + CMP <=> ADP + CDP (R00512, EC 2.7.4.25). Catalysed by CMP/dCMP kinase: FMM02_09100.
* dCMP => Deoxycytidine. dCMP + H2O <=> Deoxycytidine + Orthophosphate (R01664, EC 3.1.3.5). Catalysed by 5'-nucleotidase: FMM02_10550.
* dCMP <=> dCDP. ATP + dCMP <=> ADP + dCDP (R01665, EC 2.7.4.25). Catalysed by CMP/dCMP kinase: FMM02_09100.
* 2'-Deoxy-5-hydroxymethylcytidine-5'-diphosphate => 2'-Deoxy-5-hydroxymethylcytidine-5'-triphosphate. 2'-Deoxy-5-hydroxymethylcytidine-5'-diphosphate + ATP <=> 2'-Deoxy-5-hydroxymethylcytidine-5'-triphosphate + ADP (R00139, EC 2.7.4.6). Catalysed by nucleoside-diphosphate kinase: FMM02_10030.
* Deoxycytidine => Deoxyuridine. Deoxycytidine + H2O <=> Deoxyuridine + Ammonia (R02485, EC 3.5.4.5). Catalysed by cytidine deaminase: FMM02_10545.
* dCTP => dUTP. dCTP + H2O <=> dUTP + Ammonia (R02325, EC 3.5.4.13). Catalysed by dCTP deaminase: FMM02_08535.
* Cytidine => Uridine. Cytidine + H2O <=> Uridine + Ammonia (R01878, EC 3.5.4.5). Catalysed by cytidine deaminase: FMM02_10545.

Compounds on the reference map, across all species
UDP; DNA; RNA; CMP; CTP; L-Glutamine; UTP; Urea; beta-Alanine; UMP; Uracil; CDP; 5-Phospho-alpha-D-ribose 1-diphosphate; Carbamoyl phosphate; Thymine; Thymidine; 3-Oxopropanoate; dCMP; Orotate; Uridine; (S)-Dihydroorotate; dTDP; dTMP; dUMP; Cytosine; Malonate; 5,6-Dihydrouracil; N-Carbamoyl-L-aspartate; dCTP; dTTP; dUTP; Cytidine; Deoxyuridine; 2-Deoxy-D-ribose 1-phosphate; dCDP; Barbiturate; Deoxycytidine; 3',5'-Cyclic CMP; 3-Hydroxypropanoate; Orotidine 5'-phosphate; Pseudouridine 5'-phosphate; (R)-3-Amino-2-methylpropanoate; dUDP; 3'-UMP; Carbamate; Pseudouridine; Methylmalonate; 2',3'-Cyclic CMP; 2',3'-Cyclic UMP; 5-Methylcytosine; 3-Ureidopropionate; 5-Hydroxymethyldeoxycytidylate; 5-Methylbarbiturate; 3'-CMP; P1,P4-Bis(5'-uridyl) tetraphosphate; 2'-Deoxy-5-hydroxymethylcytidine-5'-diphosphate; 2'-Deoxy-5-hydroxymethylcytidine-5'-triphosphate; 3-Oxo-3-ureidopropanoate; (Z)-3-Ureidoacrylate peracid; (Z)-3-Peroxyaminoacrylate; Aminoacrylate; Ureidoacrylate; 3-Oxo-3-ureidoisobutyrate; (R)-5,6-Dihydrothymine; (R)-3-Ureidoisobutyrate; 3',5'-Cyclic UMP

This pathway is Pyrimidine metabolism - Sphingomonas xanthus.
KEGG pathway sxa00240
Class: Metabolism > Nucleotide metabolism

Modules complete in this genome
* Pyrimidine ribonucleotide biosynthesis, UMP => UDP/UTP,CDP/CTP (M00052)
* Deoxyribonucleotide biosynthesis, ADP/GDP/CDP/UDP => dATP/dGTP/dCTP/dUTP (M00053)
* Pyrimidine deoxyribonucleotide biosynthesis, UDP => dTTP (M00938)

Related pathways
* Pentose phosphate pathway; Arginine biosynthesis; Alanine, aspartate and glutamate metabolism; Valine, leucine and isoleucine degradation; beta-Alanine metabolism
